Spermidine biosynthesis in Actinokineospora cianjurensis

Class: Amine and polyamine biosynthesis. Proteins placed by automatic annotation (unreviewed entries).

Sub-pathway: spermidine from putrescine
Step 1 of 1: spermidine synthase (EC 2.5.1.16). Genes: speE (CLV68_2853, A0A421BD91)
  S-adenosyl 3-(methylsulfanyl)propylamine + putrescine = S-methyl-5'-thioadenosine + spermidine + H(+) [RHEA:12721]
